AMP biosynthesis via salvage pathway in Arenibacter echinorum

Class: Purine metabolism. Proteins placed by automatic annotation (unreviewed entries).

Sub-pathway: AMP from ADP
Step 1 of 1: adenylate kinase (EC 2.7.4.3). Genes: adk (LV92_02931, A0A327R363)
  AMP + ATP = 2 ADP [RHEA:12973]

Sub-pathway: AMP from adenine
Step 1 of 1: adenine phosphoribosyltransferase (EC 2.4.2.7). Genes: apt (LV92_00218, A0A327RES9)
  AMP + diphosphate = 5-phospho-alpha-D-ribose 1-diphosphate + adenine [RHEA:16609]
